Transport, extracellular in Collinsella bouchesdurhonensis Marseille P3296
Subsystem of EMBL GEMs Collinsella bouchesdurhonensis Marseille P3296, a genome-scale metabolic model of Collinsella bouchesdurhonensis Marseille P3296. It holds 27 reactions and 10 genes.
The model file names no subsystems; reactions are grouped by the subsystem or pathway that their identifiers have in BiGG, VMH, KEGG or MetaCyc, so a group may be only a fragment of its pathway.

- Acetaldehyde [extracellular space] <=> Acetaldehyde [cytosol]. Acetaldehyde reversible transport, spontaneous (no gene).
- D Arabinose [extracellular space] <=> D Arabinose [cytosol]. D arabinose reversible transport, no gene assigned.
- Benzoate [extracellular space] <=> Benzoate [cytosol]. Benzoate transport (diffusion), spontaneous (no gene).
- CO2 [extracellular space] <=> CO2 [cytosol]. CO2 transporter via diffusion, spontaneous (no gene).
- H+ [extracellular space] + D-Lactate [extracellular space] <=> H+ [cytosol] + D-Lactate [cytosol]. D lactate transport via proton symport, encoded by BQ9843_RS06470.
- Ethanolamine [extracellular space] <=> Ethanolamine [cytosol]. Ethanolamine transport via diffusion  extracellular, no gene assigned.
- L-Fucose [extracellular space] + H+ [extracellular space] <=> L-Fucose [cytosol] + H+ [cytosol]. L-fucose transport via proton symport, encoded by BQ9843_RS07260.
- D-Glyceraldehyde [extracellular space] <=> D-Glyceraldehyde [cytosol]. Glyceraldehyde facilitated diffusion, encoded by larD.
- Glycolate [extracellular space] + H+ [extracellular space] <=> Glycolate [cytosol] + H+ [cytosol]. Glycolate transport via proton symport, reversible, no gene assigned.
- Glycerol [cytosol] <=> Glycerol [extracellular space]. Glycerol transport via channel, encoded by larD.
- Guanosine [extracellular space] + H+ [extracellular space] => Guanosine [cytosol] + H+ [cytosol]. Guanosine transport in via proton symport, no gene assigned.
- H2O [extracellular space] <=> H2O [cytosol]. H2O transport via diffusion, spontaneous (no gene).
- Hydrogen sulfide [extracellular space] <=> Hydrogen sulfide [cytosol]. H2St, spontaneous (no gene).
- H+ [extracellular space] + Potassium [extracellular space] => H+ [cytosol] + Potassium [cytosol]. Potassium reversible transport  via proton symport, encoded by BQ9843_RS05855.
- Sodium [cytosol] + H+ [extracellular space] => H+ [cytosol] + Sodium [extracellular space]. Sodium proton antiporter  HNA is 11, encoded by BQ9843_RS00165 or BQ9843_RS06485 or nhaA.
- Ammonium [extracellular space] <=> Ammonium [cytosol]. Ammonia reversible transport, spontaneous (no gene).
- O2 [extracellular space] <=> O2 [cytosol]. O2 transport  diffusion, spontaneous (no gene).
- H+ [extracellular space] + Orotate [extracellular space] => H+ [cytosol] + Orotate [cytosol]. Orotic acid transport inout via proton symporter, no gene assigned.
- H+ [extracellular space] + Phosphate [extracellular space] <=> H+ [cytosol] + Phosphate [cytosol]. Phosphate reversible transport via symport, encoded by BQ9843_RS02615.
- Ornithine [cytosol] + Putrescine [extracellular space] <=> Putrescine [cytosol] + Ornithine [extracellular space]. Putrescine/ornithine antiporter, encoded by BQ9843_RS07735.
- H+ [extracellular space] + Putrescine [extracellular space] => H+ [cytosol] + Putrescine [cytosol]. Putrescine transport in via proton symport, reversible, encoded by BQ9843_RS07735.
- 2 Sodium [extracellular space] + Sulfate [extracellular space] => 2 Sodium [cytosol] + Sulfate [cytosol]. SO4t4 2, no gene assigned.
- Spermidine [cytosol] + H+ [extracellular space] => H+ [cytosol] + Spermidine [extracellular space]. Spermidine transport out via proton antiport, encoded by BQ9843_RS00565.
- H+ [extracellular space] + Succinate [extracellular space] <=> H+ [cytosol] + Succinate [cytosol]. Succinate transport via proton symport, no gene assigned.
- Uracil [extracellular space] <=> Uracil [cytosol]. Uracil transport via facilated diffusion, no gene assigned.
- Urea [extracellular space] <=> Urea [cytosol]. Urea transport via facilitate diffusion, encoded by larD.
- H+ [extracellular space] + Uridine [extracellular space] => H+ [cytosol] + Uridine [cytosol]. Uridine transport in via proton symport, no gene assigned.